One subsystem of Gut microbiome atlas model msp_0394, a genome-scale metabolic model of unclassified Parabacteroides (metagenomic species pangenome msp_0394): 6 reactions.
The model file names no subsystems; reactions are grouped by the subsystem or pathway that their identifiers have in BiGG, VMH, KEGG or MetaCyc, so a group may be only a fragment of its pathway.

1. rxn07679, EC 4.2.1.17, 4.2.1.74
   H2O + trans-2-Enoyl-OPC8-CoA => 3-Hydroxy-OPC8-CoA  (cytosol)

2. rxn07680, EC 1.1.1.35, 1.1.1.211
   NADH + H+ + 3-Oxo-OPC8-CoA => NAD + 3-Hydroxy-OPC8-CoA  (cytosol)

3. rxn07683, EC 4.2.1.17, 4.2.1.74
   H2O + trans-2-Enoyl-OPC6-CoA => 3-Hydroxy-OPC6-CoA  (cytosol)

4. rxn07684, EC 1.1.1.35, 1.1.1.211
   NADH + H+ + 3-Oxo-OPC6-CoA => NAD + 3-Hydroxy-OPC6-CoA  (cytosol)

5. rxn07687, EC 4.2.1.17, 4.2.1.74
   H2O + trans-2-Enoyl-OPC4-CoA => 3-Hydroxy-OPC4-CoA  (cytosol)

6. rxn07688, EC 1.1.1.35, 1.1.1.211
   NADH + H+ + 3-Oxo-OPC4-CoA => NAD + 3-Hydroxy-OPC4-CoA  (cytosol)

Subsystem: alpha-Linolenic acid metabolism